angiopoietin signaling pathway
Chlorocebus sabaeus, Rat Genome Database Pathway Ontology annotations

Angiopoietin signaling pathway is involved in the regulation of angiogenic remodeling. Recent studies suggest that the pathway may also be involved in lymphangiogenesis and possibly in the development of hematopoietic system.

Identifier: PW:0000489
Parent terms: is a growth factor signaling pathway
Evidence codes: ISO sequence orthology

Genes annotated directly (2):
- ANGPT1 (angiopoietin 1): ISO PMID:15714275
- TEK (TEK receptor tyrosine kinase): ISO PMID:15714275
